# Protein translocation > mitochondrion > inner mitochondrion membrane TIM translocation system > component Tim21

Organism: Brassica rapa
Source: MapMan bin assignment (PLAZA 5.0)

Genes assigned to this bin (2):
- BraA09t35678Z
- BraA09t40222Z

Identifier: 23.2.3.6
Parent bin: Protein translocation > mitochondrion > inner mitochondrion membrane TIM translocation system
